Pathway: Teichoic acid biosynthesis - Burkholderia lata
KEGG pathway bur00552
Organism: Burkholderia lata (Prokaryotes > Bacteria > Betaproteobacteria > Burkholderia)
Projected from a reference pathway through KEGG orthologs, so not all of it need apply to this organism.
Class: Metabolism > Glycan biosynthesis and metabolism

[Reactions]
di-trans,poly-cis-Undecaprenyl diphosphate => di-trans,poly-cis-Undecaprenyl phosphate. di-trans,poly-cis-Undecaprenyl diphosphate + H2O <=> di-trans,poly-cis-Undecaprenyl phosphate + Orthophosphate (R05627, EC 3.6.1.27). Catalysed by undecaprenyl-diphosphatase: Bcep18194_A4021, Bcep18194_A4462; undecaprenyl-diphosphatase: Bcep18194_B3165.
UDP-D-glucose + 1,2-Diacyl-sn-glycerol => beta-Glc-DAG. UDP-D-glucose + 1,2-Diacyl-sn-glycerol <=> UDP + beta-Glc-DAG (R12898, EC 2.4.1.315). Catalysed by processive 1,2-diacylglycerol beta-glucosyltransferase: Bcep18194_B0550.
UDP-D-glucose + beta-Glc-DAG => Glc2-DAG. UDP-D-glucose + beta-Glc-DAG <=> UDP + Glc2-DAG (R12899, EC 2.4.1.315). Catalysed by processive 1,2-diacylglycerol beta-glucosyltransferase: Bcep18194_B0550.
